Pentose phosphate pathway in Pedobacter chitinilyticus

Class: Carbohydrate degradation. Proteins placed by automatic annotation (unreviewed entries).

Sub-pathway: D-glyceraldehyde 3-phosphate and beta-D-fructose 6-phosphate from D-ribose 5-phosphate and D-xylulose 5-phosphate (non-oxidative stage)
Step 2 of 3: transaldolase (EC 2.2.1.2). Genes: fsa (DPV69_05115, A0A443Z2D9)
  D-sedoheptulose 7-phosphate + D-glyceraldehyde 3-phosphate = D-erythrose 4-phosphate + beta-D-fructose 6-phosphate [RHEA:17053]

Sub-pathway: D-ribulose 5-phosphate from D-glucose 6-phosphate (oxidative stage)
Step 1 of 3: glucose-6-phosphate dehydrogenase (NADP(+)) (EC 1.1.1.49); glucose-6-phosphate dehydrogenase [NAD(P)(+)] (EC 1.1.1.363). Genes: zwf (DPV69_03015, A0A443Z1I2)
  D-glucose 6-phosphate + NADP(+) = 6-phospho-D-glucono-1,5-lactone + NADPH + H(+) [RHEA:15841]
Step 2 of 3: 6-phosphogluconolactonase (EC 3.1.1.31). Genes: pgl (DPV69_03010, A0A443Z1B4)
  6-phospho-D-glucono-1,5-lactone + H2O = 6-phospho-D-gluconate + H(+) [RHEA:12556]
Step 3 of 3: phosphogluconate dehydrogenase (NADP(+)-dependent, decarboxylating) (EC 1.1.1.44). Genes: gndA (DPV69_03020, A0A3S3SWN4)
  6-phospho-D-gluconate + NADP(+) = D-ribulose 5-phosphate + CO2 + NADPH [RHEA:10116]
